MapMan bin: Polyamine metabolism > polyamine degradation
Species: Utricularia gibba
Database: MapMan bin assignment (PLAZA 5.0)
Identifier: 8.5
Parent bin: Polyamine metabolism
Child terms with annotated genes: Polyamine metabolism > polyamine degradation > copper-containing amine oxidase (CuAO) (2); Polyamine metabolism > polyamine degradation > FAD-dependent polyamine oxidase activities (3)

Polyamine metabolism > polyamine degradation > copper-containing amine oxidase (CuAO) (2):
- unitig_26.g8944
- unitig_22.g5488

Polyamine metabolism > polyamine degradation > FAD-dependent polyamine oxidase activities (3):
- unitig_22.g5324
- unitig_699.g19634
- unitig_85.g27321
